Organism: Vibrio ordalii FS-238. Proteins placed by automatic annotation (unreviewed entries).

Member. Genes: A1QS_06270 (A0A853R434)
  apo-[peptidyl-carrier protein] + CoA = holo-[peptidyl-carrier protein] + adenosine 3',5'-bisphosphate + H(+) [RHEA:46228]
  apo-[aryl-carrier protein] + CoA = holo-[aryl-carrier protein] + adenosine 3',5'-bisphosphate + H(+) [RHEA:48404]

Pathway: enterobactin biosynthesis (siderophore biosynthesis) in Vibrio ordalii FS-238.
